MapMan bin: Chromatin organisation > nucleosome remodeling > SWR1 chromatin remodeling complex > helicase component RVB
Species: Arabidopsis thaliana
Database: MapMan bin assignment (PLAZA 5.0)
Identifier: 12.4.4.5
Parent bin: Chromatin organisation > nucleosome remodeling > SWR1 chromatin remodeling complex

Genes assigned to this bin (3):
- AT3G49830 (P-loop containing nucleoside triphosphate hydrolases superfamily protein)
- AT5G67630 (P-loop containing nucleoside triphosphate hydrolases superfamily protein)
- RIN1 (P-loop containing nucleoside triphosphate hydrolases superfamily protein)
